PSME_00001412 targets
Pseudotsuga menziesii, PlantRegMap

Method: promoter scan with the factor's binding motif, no further support

Genes with the motif in their promoter (568):
PSME_00000066, PSME_00000160, PSME_00000163, PSME_00000246, PSME_00000372, PSME_00000401, PSME_00000439, PSME_00000579, PSME_00000586, PSME_00000658, PSME_00000742, PSME_00000766, PSME_00000924, PSME_00000948, PSME_00000956, PSME_00001056, PSME_00001103, PSME_00001340, PSME_00001450, PSME_00001589, PSME_00001647, PSME_00001693, PSME_00001846, PSME_00001893, PSME_00001931,
PSME_00001968, PSME_00001982, PSME_00002327, PSME_00002509, PSME_00002528, PSME_00002616, PSME_00002705, PSME_00002708, PSME_00002794, PSME_00002833, PSME_00003018, PSME_00003165, PSME_00003186, PSME_00003406, PSME_00003585, PSME_00003674, PSME_00003789, PSME_00003842, PSME_00004004, PSME_00004165, PSME_00004714, PSME_00004724, PSME_00004739, PSME_00004951, PSME_00005025,
PSME_00005171, PSME_00005288, PSME_00005378, PSME_00005560, PSME_00005561, PSME_00005588, PSME_00005619, PSME_00005636, PSME_00005878, PSME_00005993, PSME_00006199, PSME_00006264, PSME_00006267, PSME_00006320, PSME_00006369, PSME_00006394, PSME_00006406, PSME_00006427, PSME_00006656, PSME_00006659, PSME_00006792, PSME_00006866, PSME_00006905, PSME_00006906, PSME_00006907,
PSME_00007047, PSME_00007174, PSME_00007357, PSME_00007383, PSME_00007527, PSME_00007532, PSME_00007539, PSME_00007651, PSME_00007719, PSME_00007736, PSME_00007813, PSME_00008062, PSME_00008080, PSME_00008112, PSME_00008565, PSME_00008585, PSME_00008793, PSME_00008959, PSME_00009000, PSME_00009106, PSME_00009211, PSME_00009214, PSME_00009283, PSME_00009308, PSME_00009390,
PSME_00009405, PSME_00009524, PSME_00009560, PSME_00009624, PSME_00009649, PSME_00009666, PSME_00009744, PSME_00009972, PSME_00010148, PSME_00010153, PSME_00010159, PSME_00010208, PSME_00010319, PSME_00010348, PSME_00010360, PSME_00010456, PSME_00010772, PSME_00010967, PSME_00011017, PSME_00011097, PSME_00011287, PSME_00011399, PSME_00011436, PSME_00011475, PSME_00011576,
PSME_00011703, PSME_00011776, PSME_00011823, PSME_00011884, PSME_00011935, PSME_00011989, PSME_00012145, PSME_00012152, PSME_00012263, PSME_00012264, PSME_00012265, PSME_00012268, PSME_00012283, PSME_00012355, PSME_00012569, PSME_00012805, PSME_00012812, PSME_00012848, PSME_00012863, PSME_00013002, PSME_00013004, PSME_00013081, PSME_00013276, PSME_00013378, PSME_00013400,
PSME_00013473, PSME_00013570, PSME_00013597, PSME_00013664, PSME_00013685, PSME_00013688, PSME_00013709, PSME_00014002, PSME_00014374, PSME_00014442, PSME_00014816, PSME_00014825, PSME_00014851, PSME_00014971, PSME_00015054, PSME_00015195, PSME_00015206, PSME_00015245, PSME_00015556, PSME_00015761, PSME_00015911, PSME_00015948, PSME_00016123, PSME_00016163, PSME_00016348,
PSME_00016349, PSME_00016351, PSME_00016567, PSME_00016671, PSME_00016835, PSME_00017374, PSME_00017375, PSME_00017437, PSME_00017564, PSME_00017566, PSME_00017683, PSME_00017717, PSME_00017843, PSME_00017891, PSME_00017925, PSME_00018020, PSME_00018163, PSME_00018351, PSME_00018369, PSME_00018709, PSME_00018752, PSME_00018841, PSME_00018979, PSME_00019117, PSME_00019196,
PSME_00019355, PSME_00019513, PSME_00019716, PSME_00019843, PSME_00019922, PSME_00020306, PSME_00020319, PSME_00020546, PSME_00020590, PSME_00020725, PSME_00020816, PSME_00020842, PSME_00020869, PSME_00021414, PSME_00021451, PSME_00021506, PSME_00021698, PSME_00021746, PSME_00021882, PSME_00021894, PSME_00022129, PSME_00022208, PSME_00022280, PSME_00022341, PSME_00022358,
PSME_00022443, PSME_00022514, PSME_00023022, PSME_00023241, PSME_00023459, PSME_00023478, PSME_00024075, PSME_00024239, PSME_00024264, PSME_00024369, PSME_00024679, PSME_00024732, PSME_00024855, PSME_00024884, PSME_00024895, PSME_00025205, PSME_00025206, PSME_00025296, PSME_00025344, PSME_00025464, PSME_00025597, PSME_00025617, PSME_00025641, PSME_00025744, PSME_00025754,
PSME_00025872, PSME_00025972, PSME_00026236, PSME_00026237, PSME_00026254, PSME_00026767, PSME_00026855, PSME_00026866, PSME_00026920, PSME_00027082, PSME_00027098, PSME_00027103, PSME_00027105, PSME_00027295, PSME_00027342, PSME_00027474, PSME_00027622, PSME_00027675, PSME_00027848, PSME_00027880, PSME_00027931, PSME_00028054, PSME_00028204, PSME_00028505, PSME_00028785,
PSME_00028879, PSME_00028891, PSME_00029022, PSME_00029023, PSME_00029058, PSME_00029238, PSME_00029239, PSME_00029240, PSME_00029396, PSME_00029527, PSME_00029761, PSME_00029763, PSME_00029779, PSME_00029867, PSME_00030115, PSME_00030124, PSME_00030158, PSME_00030165, PSME_00030182, PSME_00030183, PSME_00030184, PSME_00030209, PSME_00030297, PSME_00030584, PSME_00030586,
PSME_00030990, PSME_00031100, PSME_00031139, PSME_00031183, PSME_00031208, PSME_00031209, PSME_00031242, PSME_00031341, PSME_00031426, PSME_00031635, PSME_00031636, PSME_00031648, PSME_00031712, PSME_00031962, PSME_00032014, PSME_00032176, PSME_00032238, PSME_00032311, PSME_00032521, PSME_00032572, PSME_00032595, PSME_00032726, PSME_00032729, PSME_00032810, PSME_00032829,
PSME_00032872, PSME_00033048, PSME_00033183, PSME_00033248, PSME_00033335, PSME_00033342, PSME_00033456, PSME_00033539, PSME_00033542, PSME_00033593, PSME_00033623, PSME_00033633, PSME_00033634, PSME_00033655, PSME_00033664, PSME_00033746, PSME_00033755, PSME_00033961, PSME_00034305, PSME_00034330, PSME_00034411, PSME_00034586, PSME_00034702, PSME_00034807, PSME_00034835,
PSME_00034859, PSME_00034928, PSME_00034981, PSME_00035032, PSME_00035198, PSME_00035217, PSME_00035264, PSME_00035357, PSME_00035380, PSME_00035391, PSME_00035399, PSME_00035536, PSME_00035573, PSME_00035591, PSME_00035620, PSME_00035634, PSME_00035657, PSME_00035680, PSME_00035875, PSME_00036383, PSME_00036640, PSME_00036716, PSME_00036783, PSME_00036814, PSME_00036915,
PSME_00037269, PSME_00037374, PSME_00037375, PSME_00037376, PSME_00037592, PSME_00037593, PSME_00037636, PSME_00037646, PSME_00037746, PSME_00037884, PSME_00038118, PSME_00038234, PSME_00038636, PSME_00038845, PSME_00038876, PSME_00039092, PSME_00039214, PSME_00039317, PSME_00039570, PSME_00039855, PSME_00039900, PSME_00040007, PSME_00040073, PSME_00040152, PSME_00040153,
PSME_00040236, PSME_00040329, PSME_00040633, PSME_00040698, PSME_00040733, PSME_00041094, PSME_00041105, PSME_00041123, PSME_00041124, PSME_00041125, PSME_00041155, PSME_00041167, PSME_00041220, PSME_00041310, PSME_00041316, PSME_00041463, PSME_00041511, PSME_00041851, PSME_00041882, PSME_00041915, PSME_00042128, PSME_00042301, PSME_00042385, PSME_00042681, PSME_00042732,
PSME_00042770, PSME_00042957, PSME_00043127, PSME_00043158, PSME_00043326, PSME_00043583, PSME_00043770, PSME_00044036, PSME_00044095, PSME_00044151, PSME_00044448, PSME_00044521, PSME_00044676, PSME_00044800, PSME_00044901, PSME_00045112, PSME_00045308, PSME_00045417, PSME_00045655, PSME_00045779, PSME_00045966, PSME_00045994, PSME_00046055, PSME_00046064, PSME_00046698,
PSME_00046873, PSME_00046955, PSME_00046982, PSME_00047002, PSME_00047007, PSME_00047131, PSME_00047150, PSME_00047174, PSME_00047175, PSME_00047271, PSME_00047296, PSME_00047374, PSME_00047457, PSME_00047570, PSME_00047573, PSME_00047662, PSME_00047675, PSME_00047742, PSME_00047779, PSME_00047859, PSME_00047917, PSME_00047942, PSME_00048029, PSME_00048030, PSME_00048075,
PSME_00048294, PSME_00048560, PSME_00048607, PSME_00048767, PSME_00048777, PSME_00048898, PSME_00049148, PSME_00049161, PSME_00049262, PSME_00049343, PSME_00049379, PSME_00049455, PSME_00049462, PSME_00049518, PSME_00049535, PSME_00049633, PSME_00049813, PSME_00049879, PSME_00049948, PSME_00050130, PSME_00050357, PSME_00050528, PSME_00050706, PSME_00050719, PSME_00051149,
PSME_00051250, PSME_00051416, PSME_00051511, PSME_00051566, PSME_00051778, PSME_00051895, PSME_00052036, PSME_00052188, PSME_00052254, PSME_00052403, PSME_00052485, PSME_00052561, PSME_00052611, PSME_00052650, PSME_00052891, PSME_00052906, PSME_00052932, PSME_00052982, PSME_00053043, PSME_00053154, PSME_00053376, PSME_00053473, PSME_00053606, PSME_00053620, PSME_00053937,
PSME_00053940, PSME_00053979, PSME_00054065, PSME_00054284, PSME_00054357, PSME_00054662, PSME_00054683, PSME_00054740, PSME_00054823, PSME_00054934, PSME_00054972, PSME_00054987, PSME_00055115, PSME_00055178, PSME_00055188, PSME_00055304, PSME_00055311, PSME_00055364, PSME_00055476, PSME_00055511, PSME_00055564, PSME_00055601, PSME_00055622, PSME_00055707, PSME_00055794,
PSME_00055950, PSME_00056006, PSME_00056016, PSME_00056054, PSME_00056341, PSME_00056353, PSME_00056398, PSME_00056438, PSME_00056454, PSME_00056724, PSME_00056809, PSME_00056974, PSME_00057002, PSME_00057102, PSME_00057119, PSME_00057142, PSME_00057170, PSME_00057197
